Pathway: Citrate cycle (TCA cycle) - Cephus cinctus (wheat stem sawfly)
KEGG pathway ccin00020
Organism: Cephus cinctus (wheat stem sawfly) (Eukaryotes > Animals > Insects > Hymenoptera)
Genes are placed on KEGG's reference pathway by orthology. The organism may not use every step.
Class: Metabolism > Carbohydrate metabolism

[Citrate cycle (TCA cycle, Krebs cycle) (module M00009, complete in this genome)]
1. Acetyl-CoA + Oxaloacetate <=> Citrate. Citrate + CoA <=> Acetyl-CoA + H2O + Oxaloacetate (R00351, EC 2.3.3.1). Catalysed by citrate synthase: 107266584, kdn (107270028).
2. Citrate <=> Isocitrate. Citrate <=> cis-Aconitate + H2O (R01325, EC 4.2.1.3). Catalysed by aconitate hydratase: 107265666, 107269482. Then: Isocitrate <=> cis-Aconitate + H2O (R01900, EC 4.2.1.3). Catalysed by aconitate hydratase: 107265666, 107269482. Alternatively: Citrate <=> Isocitrate (R01324, EC 4.2.1.3). Catalysed by aconitate hydratase: 107265666, 107269482.
3. Isocitrate => 2-Oxoglutarate. Isocitrate + NADP+ <=> Oxalosuccinate + NADPH + H+ (R01899, EC 1.1.1.42). Catalysed by isocitrate dehydrogenase: Idh (107273539). Then: Oxalosuccinate <=> 2-Oxoglutarate + CO2 (R00268, EC 1.1.1.42). Catalysed by isocitrate dehydrogenase: Idh. Alternatively: Isocitrate + NADP+ <=> 2-Oxoglutarate + CO2 + NADPH + H+ (R00267, EC 1.1.1.42). Catalysed by isocitrate dehydrogenase: Idh. Alternatively: Isocitrate + NAD+ <=> 2-Oxoglutarate + CO2 + NADH + H+ (R00709, EC 1.1.1.41). Catalysed by isocitrate dehydrogenase (NAD+): Idh3a (107265711), Idh3b (107268668), Idh3g (107270059).
4. 2-Oxoglutarate + Enzyme N6-(lipoyl)lysine => [Dihydrolipoyllysine-residue succinyltransferase] S-succinyldihydrolipoyllysine. 2-Oxoglutarate + Thiamin diphosphate <=> 3-Carboxy-1-hydroxypropyl-ThPP + CO2 (R00621, EC 1.2.4.2). Catalysed by 2-oxoglutarate dehydrogenase E1 component: 107264191, Nc73EF (107271883). Then: 3-Carboxy-1-hydroxypropyl-ThPP + Enzyme N6-(lipoyl)lysine <=> [Dihydrolipoyllysine-residue succinyltransferase] S-succinyldihydrolipoyllysine + Thiamin diphosphate (R03316, EC 1.2.4.2). Catalysed by 2-oxoglutarate dehydrogenase E1 component: 107264191, Nc73EF. Alternatively: 2-Oxoglutarate + Enzyme N6-(lipoyl)lysine <=> [Dihydrolipoyllysine-residue succinyltransferase] S-succinyldihydrolipoyllysine + CO2 (R01700, EC 1.2.4.2). Catalysed by 2-oxoglutarate dehydrogenase E1 component: 107264191, Nc73EF.
5. [Dihydrolipoyllysine-residue succinyltransferase] S-succinyldihydrolipoyllysine <=> Succinyl-CoA + Enzyme N6-(dihydrolipoyl)lysine. Succinyl-CoA + Enzyme N6-(dihydrolipoyl)lysine <=> CoA + [Dihydrolipoyllysine-residue succinyltransferase] S-succinyldihydrolipoyllysine (R02570, EC 2.3.1.61). Catalysed by 2-oxoglutarate dehydrogenase E2 component (dihydrolipoamide succinyltransferase): 107262794.
6. Enzyme N6-(dihydrolipoyl)lysine <=> Enzyme N6-(lipoyl)lysine. Enzyme N6-(dihydrolipoyl)lysine + NAD+ <=> Enzyme N6-(lipoyl)lysine + NADH + H+ (R07618, EC 1.8.1.4). Catalysed by dihydrolipoyl dehydrogenase: 107273817.
7. Succinyl-CoA <=> Succinate. GTP + Succinate + CoA <=> GDP + Orthophosphate + Succinyl-CoA (R00432, EC 6.2.1.4). Catalysed by succinyl-CoA synthetase alpha subunit: Scsalpha1 (107265065); succinyl-CoA synthetase beta subunit: ScsbetaA (107274790), ScsbetaG (107269903). Alternatively: ITP + Succinate + CoA <=> IDP + Orthophosphate + Succinyl-CoA (R00727, EC 6.2.1.4). Catalysed by succinyl-CoA synthetase alpha subunit: Scsalpha1; succinyl-CoA synthetase beta subunit: ScsbetaA, ScsbetaG.
8. Succinate <=> Fumarate. Quinone + Succinate <=> Hydroquinone + Fumarate (R02164, EC 1.3.5.1). Catalysed by succinate dehydrogenase (ubiquinone) flavoprotein subunit: 107267083, SdhA (107267091); succinate dehydrogenase (ubiquinone) iron-sulfur subunit: 107268770, SdhB (107269196); succinate dehydrogenase (ubiquinone) cytochrome b560 subunit: SdhC (107274939); succinate dehydrogenase (ubiquinone) membrane anchor subunit: SdhD (107274833).
9. Fumarate <=> (S)-Malate. (S)-Malate <=> Fumarate + H2O (R01082, EC 4.2.1.2). Catalysed by fumarate hydratase, class II: 107264283.
10. (S)-Malate <=> Oxaloacetate. (S)-Malate + NAD+ <=> Oxaloacetate + NADH + H+ (R00342, EC 1.1.1.37). Catalysed by malate dehydrogenase: 107272226, Mdh1 (107266027); malate dehydrogenase: Mdh2 (107266742), 107275085, 107263210, 107267596.

[Pyruvate oxidation, pyruvate => acetyl-CoA (module M00307, complete in this genome)]
1. Pyruvate + Thiamin diphosphate => 2-(alpha-Hydroxyethyl)thiamine diphosphate. Pyruvate + Thiamin diphosphate <=> 2-(alpha-Hydroxyethyl)thiamine diphosphate + CO2 (R00014, EC 1.2.4.1). Catalysed by pyruvate dehydrogenase E1 component subunit alpha: 107265154; pyruvate dehydrogenase E1 component subunit beta: Pdhb (107271181).
2. 2-(alpha-Hydroxyethyl)thiamine diphosphate + Enzyme N6-(lipoyl)lysine <=> [Dihydrolipoyllysine-residue acetyltransferase] S-acetyldihydrolipoyllysine + Thiamin diphosphate (R03270, EC 1.2.4.1). Catalysed by pyruvate dehydrogenase E1 component subunit alpha: 107265154; pyruvate dehydrogenase E1 component subunit beta: Pdhb.
3. [Dihydrolipoyllysine-residue acetyltransferase] S-acetyldihydrolipoyllysine <=> Acetyl-CoA + Enzyme N6-(dihydrolipoyl)lysine. Acetyl-CoA + Enzyme N6-(dihydrolipoyl)lysine <=> CoA + [Dihydrolipoyllysine-residue acetyltransferase] S-acetyldihydrolipoyllysine (R02569, EC 2.3.1.12). Catalysed by pyruvate dehydrogenase E2 component (dihydrolipoyllysine-residue acetyltransferase): muc (107269294), 107270250.
  Alternative to steps 1-3: Pyruvate => Acetyl-CoA. Pyruvate + CoA + NAD+ <=> Acetyl-CoA + CO2 + NADH + H+ (R00209, EC 1.2.1.104). Catalysed by pyruvate dehydrogenase E1 component subunit alpha: 107265154; pyruvate dehydrogenase E1 component subunit beta: Pdhb; dihydrolipoyl dehydrogenase: 107273817; pyruvate dehydrogenase E2 component (dihydrolipoyllysine-residue acetyltransferase): muc, 107270250.
4. Enzyme N6-(dihydrolipoyl)lysine <=> Enzyme N6-(lipoyl)lysine. Reaction R07618 (107273817), as in step 6 of module M00009.

[Further reactions]
  Acetyl-CoA + Oxaloacetate <=> Citrate. ATP + Citrate + CoA <=> ADP + Orthophosphate + Acetyl-CoA + Oxaloacetate (R00352, EC 2.3.3.8). Catalysed by ATP citrate (pro-S)-lyase: ATPCL (107269339).
  Oxaloacetate => Phosphoenolpyruvate. GTP + Oxaloacetate <=> GDP + Phosphoenolpyruvate + CO2 (R00431, EC 4.1.1.32). Catalysed by phosphoenolpyruvate carboxykinase (GTP): 107264771.
  Oxaloacetate => Phosphoenolpyruvate. ITP + Oxaloacetate <=> IDP + Phosphoenolpyruvate + CO2 (R00726, EC 4.1.1.32). Catalysed by phosphoenolpyruvate carboxykinase (GTP): 107264771.
  Pyruvate => Oxaloacetate. ATP + Pyruvate + HCO3- <=> ADP + Orthophosphate + Oxaloacetate (R00344, EC 6.4.1.1). Catalysed by pyruvate carboxylase: PCB (107264335).

[Modules complete in this genome]
  Citrate cycle, first carbon oxidation, oxaloacetate => 2-oxoglutarate (M00010)
  Citrate cycle, second carbon oxidation, 2-oxoglutarate => oxaloacetate (M00011)
  Gluconeogenesis, oxaloacetate => fructose-6P (M00003)
  Citrate cycle (TCA cycle, Krebs cycle) (M00009)
  Pyruvate oxidation, pyruvate => acetyl-CoA (M00307)
